A KEGG organism pathway
Organism: Aquirhabdus parva (Prokaryotes > Bacteria > other Gammaproteobacteria > Aquirhabdus)
Derived from the reference map by orthology, which does not show that the pathway is active here.

Reaction sequence 1
(1) D-Glucose 1-phosphate => dTDP-glucose. dTTP + D-Glucose 1-phosphate <=> Diphosphate + dTDP-glucose (R02328, EC 2.7.7.24). Catalysed by glucose-1-phosphate thymidylyltransferase: rfbA (HYN46_16325).
(2) dTDP-glucose => dTDP-4-oxo-6-deoxy-D-glucose. dTDP-glucose <=> dTDP-4-oxo-6-deoxy-D-glucose + H2O (R06513, EC 4.2.1.46). Catalysed by dTDP-glucose 4,6-dehydratase: rfbB (HYN46_16315).
(3) dTDP-4-oxo-6-deoxy-D-glucose <=> dTDP-4-dehydro-beta-L-rhamnose (R06514, EC 5.1.3.13). Catalysed by dTDP-4-dehydrorhamnose 3,5-epimerase: rfbC (HYN46_16330).
(4) dTDP-4-dehydro-beta-L-rhamnose => dTDP-L-rhamnose. dTDP-L-rhamnose + NADP+ <=> dTDP-4-dehydro-beta-L-rhamnose + NADPH + H+ (R02777, EC 1.1.1.133). Catalysed by dTDP-4-dehydrorhamnose reductase: HYN46_16320.

Further reactions
* D-Glucose 1-phosphate <=> D-Glucose 6-phosphate (R08639, EC 5.4.2.2). Catalysed by phosphomannomutase / phosphoglucomutase: HYN46_10315.
* 1D-myo-Inositol 3-phosphate => myo-Inositol. 1D-myo-Inositol 3-phosphate + H2O <=> myo-Inositol + Orthophosphate (R01187, EC 3.1.3.25). Catalysed by myo-inositol-1(or 4)-monophosphatase: HYN46_12585.

Name of this pathway: Streptomycin biosynthesis - Aquirhabdus parva
KEGG pathway mbah00521
Class: Metabolism > Biosynthesis of other secondary metabolites

Modules complete in this genome
* dTDP-L-Rha biosynthesis, Glc-1P => dTDP-L-Rha (M00793)
